One subsystem of EMBL GEMs Granulicella tundricola MP5ACTX9, a genome-scale metabolic model of Granulicella tundricola MP5ACTX9: 4 reactions and 4 genes.
The model file names no subsystems; reactions are grouped by the subsystem or pathway that their identifiers have in BiGG, VMH, KEGG or MetaCyc, so a group may be only a fragment of its pathway.

1. Hydroxyacylglutathione hydrolase, EC 3.1.2.6
   H2O + (R)-S-Lactoylglutathione -> Reduced glutathione + H+ + D-Lactate  (cytosol)
   Genes: WP_013579897.1

2. Lacaldehyde reductase (R-propane-1,2-diol forming), EC 1.1.1.77
   H+ + D-Lactaldehyde + NADH <-> (R)-Propane-1,2-diol + NAD+  (cytosol)

3. Methylglyoxal synthase, EC 4.2.3.3
   Dihydroxyacetone phosphate -> Methylglyoxal + Phosphate  (cytosol)
   Genes: none (spontaneous)

4. Aldose reductase (methylglyoxal), EC 1.1.1.-
   H+ + Methylglyoxal + NADPH -> Acetol + NADP+  (cytosol)
   Genes: WP_013578542.1 or WP_013580027.1 or WP_013581868.1

Subsystem: Methylglyoxal Metabolism